Siroheme biosynthesis in Lampropedia cohaerens

Class: Porphyrin-containing compound metabolism. Proteins placed by automatic annotation (unreviewed entries).

Other members. Genes: AAV94_13290 (A0A0U1PWV3), AAV94_05695 (A0A0U1Q130)
